Organism: Allofranklinella schreckenbergeri. Proteins placed by automatic annotation (unreviewed entries).

Sub-pathway: 7,8-diaminononanoate from 8-amino-7-oxononanoate (SAM route)
Step 1 of 1: adenosylmethionine--8-amino-7-oxononanoate transaminase (EC 2.6.1.62). Genes: bioA (EBQ25_08420, A0A3M6Q7X2)
  (8S)-8-amino-7-oxononanoate + S-adenosyl-L-methionine = S-adenosyl-4-methylsulfanyl-2-oxobutanoate + (7R,8S)-7,8-diammoniononanoate [RHEA:16861]

Sub-pathway: biotin from 7,8-diaminononanoate
Step 1 of 2: dethiobiotin synthase (EC 6.3.3.3). Genes: bioD (EBQ25_08400, A0A3M6Q8L7)
  (7R,8S)-7,8-diammoniononanoate + CO2 + ATP = (4R,5S)-dethiobiotin + ADP + phosphate + 3 H(+) [RHEA:15805]
Step 2 of 2: biotin synthase (EC 2.8.1.6). Genes: bioB (EBQ25_08005, A0A3M6Q773)
  (4R,5S)-dethiobiotin + (sulfur carrier)-SH + 2 reduced [2Fe-2S]-[ferredoxin] + 2 S-adenosyl-L-methionine = (sulfur carrier)-H + biotin + 2 5'-deoxyadenosine + 2 L-methionine + 2 oxidized [2Fe-2S]-[ferredoxin] [RHEA:22060]

Not placed at a step:
Member: malonyl-[acyl-carrier protein] O-methyltransferase (EC 2.1.1.197). Genes: bioC (EBQ25_08405, A0A3M6Q6J9)
  malonyl-[ACP] + S-adenosyl-L-methionine = malonyl-[ACP] methyl ester + S-adenosyl-L-homocysteine [RHEA:17105]
Member: 8-amino-7-oxononanoate synthase (EC 2.3.1.47). Genes: bioF (EBQ25_08415, A0A3M6Q8S2)
  6-carboxyhexanoyl-[ACP] + L-alanine + H(+) = (8S)-8-amino-7-oxononanoate + holo-[ACP] + CO2 [RHEA:42288]

Pathway: biotin biosynthesis (cofactor biosynthesis) in Allofranklinella schreckenbergeri.
